Organism: Nycticryphes semicollaris. Proteins placed by automatic annotation (unreviewed entries).

Other members. Genes: Phka1 (NYCSEM_R11509, A0A7L1H9U1), Phkb (NYCSEM_R12690, A0A7L1HLF1), Phka2_1 (NYCSEM_R16002, A0A7L1HMP0), Phka2_0 (NYCSEM_R14271, A0A7L1HNJ9)

Pathway: glycogen metabolism (glycan biosynthesis) in Nycticryphes semicollaris.
